Regulon: Thhalv10022405m.g targets
Species: Eutrema salsugineum
Database: PlantRegMap
Method: promoter motif matches that lie in conserved elements or pass the FunTFBS conservation filter

Targets with a functional binding site (FunTFBS) (33):
Thhalv10000560m.g, Thhalv10000588m.g, Thhalv10000866m.g, Thhalv10001367m.g, Thhalv10001679m.g, Thhalv10003303m.g, Thhalv10004219m.g, Thhalv10007380m.g, Thhalv10008927m.g, Thhalv10010261m.g, Thhalv10011486m.g, Thhalv10011840m.g, Thhalv10013530m.g, Thhalv10016219m.g, Thhalv10016314m.g, Thhalv10016774m.g, Thhalv10016784m.g, Thhalv10018635m.g, Thhalv10019397m.g, Thhalv10021548m.g, Thhalv10021595m.g, Thhalv10022986m.g, Thhalv10023500m.g, Thhalv10023988m.g, Thhalv10024384m.g,
Thhalv10024982m.g, Thhalv10025045m.g, Thhalv10025537m.g, Thhalv10026027m.g, Thhalv10026334m.g, Thhalv10026712m.g, Thhalv10028731m.g, Thhalv10029081m.g

Targets with a motif in a conserved element (141):
Thhalv10018493m.g Thhalv10027932m.g Thhalv10022893m.g Thhalv10000677m.g Thhalv10011006m.g Thhalv10010846m.g Thhalv10027281m.g Thhalv10014313m.g Thhalv10011497m.g Thhalv10001334m.g Thhalv10025767m.g Thhalv10011071m.g Thhalv10021473m.g Thhalv10014675m.g Thhalv10014478m.g Thhalv10013101m.g Thhalv10017691m.g Thhalv10018815m.g Thhalv10027674m.g Thhalv10009770m.g Thhalv10014918m.g Thhalv10010059m.g Thhalv10017407m.g Thhalv10000461m.g Thhalv10021756m.g
Thhalv10017504m.g Thhalv10001208m.g Thhalv10002089m.g Thhalv10005349m.g Thhalv10001488m.g Thhalv10010489m.g Thhalv10007893m.g Thhalv10026028m.g Thhalv10028349m.g Thhalv10023756m.g Thhalv10012588m.g Thhalv10006234m.g Thhalv10007612m.g Thhalv10027228m.g Thhalv10023414m.g Thhalv10023031m.g Thhalv10021092m.g Thhalv10009929m.g Thhalv10029241m.g Thhalv10007434m.g Thhalv10011357m.g Thhalv10021768m.g Thhalv10000054m.g Thhalv10016449m.g Thhalv10007603m.g
Thhalv10007062m.g Thhalv10024960m.g Thhalv10014113m.g Thhalv10028938m.g Thhalv10014996m.g Thhalv10026595m.g Thhalv10020198m.g Thhalv10021465m.g Thhalv10006438m.g Thhalv10006595m.g Thhalv10012614m.g Thhalv10020761m.g Thhalv10001753m.g Thhalv10005423m.g Thhalv10002397m.g Thhalv10025198m.g Thhalv10021487m.g Thhalv10010005m.g Thhalv10021662m.g Thhalv10025941m.g Thhalv10025910m.g Thhalv10012747m.g Thhalv10006026m.g Thhalv10004072m.g Thhalv10000177m.g
Thhalv10003730m.g Thhalv10005264m.g Thhalv10017720m.g Thhalv10007414m.g Thhalv10022805m.g Thhalv10004211m.g Thhalv10002557m.g Thhalv10029447m.g Thhalv10028213m.g Thhalv10016406m.g Thhalv10021128m.g Thhalv10017205m.g Thhalv10016295m.g Thhalv10016252m.g Thhalv10020604m.g Thhalv10020595m.g Thhalv10026588m.g Thhalv10005606m.g Thhalv10001567m.g Thhalv10009918m.g Thhalv10001481m.g Thhalv10022105m.g Thhalv10016085m.g Thhalv10002400m.g Thhalv10002901m.g
Thhalv10024494m.g Thhalv10014705m.g Thhalv10016748m.g Thhalv10021157m.g Thhalv10028864m.g Thhalv10012246m.g Thhalv10022975m.g Thhalv10017295m.g Thhalv10016956m.g Thhalv10000263m.g Thhalv10024923m.g Thhalv10000961m.g Thhalv10013003m.g Thhalv10010975m.g Thhalv10019077m.g Thhalv10009332m.g Thhalv10023636m.g Thhalv10025680m.g Thhalv10001420m.g Thhalv10020974m.g Thhalv10015622m.g Thhalv10018399m.g Thhalv10004064m.g Thhalv10012884m.g Thhalv10021660m.g
Thhalv10012786m.g Thhalv10003028m.g Thhalv10007728m.g Thhalv10023259m.g Thhalv10004400m.g Thhalv10012986m.g Thhalv10020683m.g Thhalv10028686m.g Thhalv10008092m.g Thhalv10014547m.g Thhalv10017383m.g Thhalv10024900m.g Thhalv10016538m.g Thhalv10025433m.g Thhalv10004932m.g Thhalv10025830m.g
